MapMan bin: Solute transport > carrier-mediated transport > CDF superfamily
Species: Ananas comosus
Database: MapMan bin assignment (PLAZA 5.0)
Identifier: 24.2.9
Parent bin: Solute transport > carrier-mediated transport
Child terms with annotated genes: Solute transport > carrier-mediated transport > CDF superfamily > CaCA family (18); Solute transport > carrier-mediated transport > CDF superfamily > CDF family (11)

Solute transport > carrier-mediated transport > CDF superfamily > CaCA family (18):
- Aco020084
- Aco004289
- Aco004290
- Aco021011
- LOC109721176 (cation/calcium exchanger 4-like)
- LOC109718816 (uncharacterized LOC109718816)
- LOC109719272 (cation/calcium exchanger 5)
- Aco021330
- LOC109713520 (cation/calcium exchanger 1-like)
- Aco011621
- LOC109710395 (uncharacterized LOC109710395)
- LOC109716367 (uncharacterized LOC109716367)
- Aco004003
- Aco005176
- LOC109706911 (cation/calcium exchanger 4-like)
- Aco029123
- Aco026436
- Aco015367

Solute transport > carrier-mediated transport > CDF superfamily > CDF family (11):
- LOC109715986 (metal tolerance protein 7-like)
- Aco002620
- LOC109719207 (metal tolerance protein 1-like)
- LOC109709303 (metal tolerance protein 1-like)
- Aco027661
- Aco009205
- Aco012188
- Aco000987
- LOC109719427 (metal tolerance protein 5)
- Aco001889
- Aco015925
